# Protein biosynthesis > ribosome biogenesis > rRNA biosynthesis > post-transcriptional rRNA modification > pseudouridylation > rRNA pseudouridine synthase (RsuA)

Organism: Musa acuminata
Source: MapMan bin assignment (PLAZA 5.0)

Genes assigned to this bin (1):
- Ma05_g22060

Identifier: 17.1.1.2.2.2
Parent bin: Protein biosynthesis > ribosome biogenesis > rRNA biosynthesis > post-transcriptional rRNA modification > pseudouridylation
